Organism: Mycolicibacterium frederiksbergense. Proteins placed by automatic annotation (unreviewed entries).

Member. Genes: EXE63_31505 (A0A6H0SF09)
  1,2-di-(9Z-octadecenoyl)-sn-glycero-3-cytidine-5'-diphosphate + 1D-myo-inositol 3-phosphate = 1,2-di-(9Z-octadecenoyl)-sn-glycero-3-phospho-(1D-myo-inositol-3-phosphate) + CMP + H(+) [RHEA:61216]
  a CDP-1,2-diacyl-sn-glycerol + 1D-myo-inositol 3-phosphate = a 1,2-diacyl-sn-glycero-3-phospho-(1D-myo-inositol-3-phosphate) + CMP + H(+) [RHEA:60504]

Pathway: phosphatidylinositol phosphate biosynthesis (phospholipid metabolism) in Mycolicibacterium frederiksbergense.
